Organism: Mesotoga infera. Proteins placed by automatic annotation (unreviewed entries).

Sub-pathway: D-glyceraldehyde 3-phosphate and acetaldehyde from 2-deoxy-alpha-D-ribose 1-phosphate
Step 2 of 2: deoxyribose-phosphate aldolase (EC 4.1.2.4). Genes: deoC (MESINF_2732, A0A7Z7PQI3)
  2-deoxy-D-ribose 5-phosphate = D-glyceraldehyde 3-phosphate + acetaldehyde [RHEA:12821]

Pathway: 2-deoxy-D-ribose 1-phosphate degradation (carbohydrate degradation) in Mesotoga infera.
